Multi-process regulation > phosphatidylinositol and inositol phosphate system > biosynthesis > phosphatidylinositol kinase activities > phosphatidylinositol 4-kinase activities
Marchantia polymorpha, MapMan bin assignment (PLAZA 5.0)

Identifier: 27.5.1.4.2
Parent bin: Multi-process regulation > phosphatidylinositol and inositol phosphate system > biosynthesis > phosphatidylinositol kinase activities
Child terms with annotated genes: Multi-process regulation > phosphatidylinositol and inositol phosphate system > biosynthesis > phosphatidylinositol kinase activities > phosphatidylinositol 4-kinase activities > phosphatidylinositol 4-kinase (PI4K-alpha) (2); Multi-process regulation > phosphatidylinositol and inositol phosphate system > biosynthesis > phosphatidylinositol kinase activities > phosphatidylinositol 4-kinase activities > phosphatidylinositol 4-kinase (PI4K-beta) (1); Multi-process regulation > phosphatidylinositol and inositol phosphate system > biosynthesis > phosphatidylinositol kinase activities > phosphatidylinositol 4-kinase activities > phosphatidylinositol 4-kinase (PI4K-gamma) (2)

Multi-process regulation > phosphatidylinositol and inositol phosphate system > biosynthesis > phosphatidylinositol kinase activities > phosphatidylinositol 4-kinase activities > phosphatidylinositol 4-kinase (PI4K-alpha) (2):
Mapoly0001s0451, Mapoly0001s0228

Multi-process regulation > phosphatidylinositol and inositol phosphate system > biosynthesis > phosphatidylinositol kinase activities > phosphatidylinositol 4-kinase activities > phosphatidylinositol 4-kinase (PI4K-beta) (1):
Mapoly0091s0020

Multi-process regulation > phosphatidylinositol and inositol phosphate system > biosynthesis > phosphatidylinositol kinase activities > phosphatidylinositol 4-kinase activities > phosphatidylinositol 4-kinase (PI4K-gamma) (2):
- Mapoly0001s0203
- Mapoly0061s0035
